DTTP biosynthesis in Acinetobacter suaedae

Class: Pyrimidine metabolism. Proteins placed by automatic annotation (unreviewed entries).

Member: thymidylate synthase (EC 2.1.1.45). Genes: thyA (F2A31_13270, A0A5P1UVL7)
  dUMP + (6R)-5,10-methylene-5,6,7,8-tetrahydrofolate = 7,8-dihydrofolate + dTMP [RHEA:12104]
